One subsystem of Lelliottia_amnigena_S20_bc20_testmultiplegenomes (TheMEMOLab/SalmonMicrobialGenomeAtlas_SMGA), a genome-scale metabolic model of Lelliottia amnigena: 27 reactions and 79 genes.
The model file names no subsystems; reactions are grouped by the subsystem or pathway that their identifiers have in BiGG, VMH, KEGG or MetaCyc, so a group may be only a fragment of its pathway.

1. D serine ammonia lyase, EC 4.3.1.18
   D-Serine => Ammonium + Pyruvate  (cytosol)
   Genes: Lelliottia_amnigena_S20_bc20__testmultiplegenomes.RAST.CDS.4313 or Lelliottia_amnigena_S20_bc20__testmultiplegenomes.RAST.CDS.4312

2. ATP L aspartate 4 phosphotransferase, EC 2.7.2.4
   ATP + L-Aspartate <=> ADP + 4-Phospho-L-aspartate  (cytosol)
   Genes: Lelliottia_amnigena_S20_bc20__testmultiplegenomes.RAST.CDS.5328 or Lelliottia_amnigena_S20_bc20__testmultiplegenomes.RAST.CDS.4107 or Lelliottia_amnigena_S20_bc20__testmultiplegenomes.RAST.CDS.5330 or Lelliottia_amnigena_S20_bc20__testmultiplegenomes.RAST.CDS.4752 or Lelliottia_amnigena_S20_bc20__testmultiplegenomes.RAST.CDS.5331 or Lelliottia_amnigena_S20_bc20__testmultiplegenomes.RAST.CDS.5327 or Lelliottia_amnigena_S20_bc20__testmultiplegenomes.RAST.CDS.5329 or Lelliottia_amnigena_S20_bc20__testmultiplegenomes.RAST.CDS.4106

3. L Aspartate 4 semialdehyde NADP plus oxidoreductase phosphorylating, EC 1.2.1.11
   H+ + Nicotinamide adenine dinucleotide phosphate - reduced + 4-Phospho-L-aspartate => Phosphate + Nicotinamide adenine dinucleotide phosphate + L-Aspartate 4-semialdehyde  (cytosol)
   Genes: Lelliottia_amnigena_S20_bc20__testmultiplegenomes.RAST.CDS.3720 or Lelliottia_amnigena_S20_bc20__testmultiplegenomes.RAST.CDS.3721

4. L Homoserine NAD plus oxidoreductase, EC 1.1.1.3
   Nicotinamide adenine dinucleotide + L-Homoserine <=> H+ + Nicotinamide adenine dinucleotide - reduced + L-Aspartate 4-semialdehyde  (cytosol)
   Genes: Lelliottia_amnigena_S20_bc20__testmultiplegenomes.RAST.CDS.5331 or Lelliottia_amnigena_S20_bc20__testmultiplegenomes.RAST.CDS.5328 or Lelliottia_amnigena_S20_bc20__testmultiplegenomes.RAST.CDS.5327 or Lelliottia_amnigena_S20_bc20__testmultiplegenomes.RAST.CDS.4107 or Lelliottia_amnigena_S20_bc20__testmultiplegenomes.RAST.CDS.5329 or Lelliottia_amnigena_S20_bc20__testmultiplegenomes.RAST.CDS.4106 or Lelliottia_amnigena_S20_bc20__testmultiplegenomes.RAST.CDS.5330

5. L homoserine NADP plus oxidoreductase, EC 1.1.1.3
   Nicotinamide adenine dinucleotide phosphate + L-Homoserine <=> H+ + Nicotinamide adenine dinucleotide phosphate - reduced + L-Aspartate 4-semialdehyde  (cytosol)
   Genes: Lelliottia_amnigena_S20_bc20__testmultiplegenomes.RAST.CDS.5331 or Lelliottia_amnigena_S20_bc20__testmultiplegenomes.RAST.CDS.5328 or Lelliottia_amnigena_S20_bc20__testmultiplegenomes.RAST.CDS.5327 or Lelliottia_amnigena_S20_bc20__testmultiplegenomes.RAST.CDS.4107 or Lelliottia_amnigena_S20_bc20__testmultiplegenomes.RAST.CDS.5329 or Lelliottia_amnigena_S20_bc20__testmultiplegenomes.RAST.CDS.4106 or Lelliottia_amnigena_S20_bc20__testmultiplegenomes.RAST.CDS.5330

6. O phospho L serine phosphohydrolase, EC 3.1.3.3
   H2O + O-Phospho-L-serine => Phosphate + L-Serine  (cytosol)
   Genes: Lelliottia_amnigena_S20_bc20__testmultiplegenomes.RAST.CDS.5376

7. L serine ammonia lyase, EC 4.2.1.13, 4.3.1.17, 4.3.1.19
   L-Serine => Ammonium + Pyruvate  (cytosol)
   Genes: ((Lelliottia_amnigena_S20_bc20__testmultiplegenomes.RAST.CDS.2069 or Lelliottia_amnigena_S20_bc20__testmultiplegenomes.RAST.CDS.2693 or Lelliottia_amnigena_S20_bc20__testmultiplegenomes.RAST.CDS.2067 or Lelliottia_amnigena_S20_bc20__testmultiplegenomes.RAST.CDS.2066 or Lelliottia_amnigena_S20_bc20__testmultiplegenomes.RAST.CDS.2692 or Lelliottia_amnigena_S20_bc20__testmultiplegenomes.RAST.CDS.2068 or Lelliottia_amnigena_S20_bc20__testmultiplegenomes.RAST.CDS.2065) and (Lelliottia_amnigena_S20_bc20__testmultiplegenomes.RAST.CDS.2067 or Lelliottia_amnigena_S20_bc20__testmultiplegenomes.RAST.CDS.2693 or Lelliottia_amnigena_S20_bc20__testmultiplegenomes.RAST.CDS.2065 or Lelliottia_amnigena_S20_bc20__testmultiplegenomes.RAST.CDS.2068 or Lelliottia_amnigena_S20_bc20__testmultiplegenomes.RAST.CDS.2692 or Lelliottia_amnigena_S20_bc20__testmultiplegenomes.RAST.CDS.2066 or Lelliottia_amnigena_S20_bc20__testmultiplegenomes.RAST.CDS.2069)) or (Lelliottia_amnigena_S20_bc20__testmultiplegenomes.RAST.CDS.3231 or Lelliottia_amnigena_S20_bc20__testmultiplegenomes.RAST.CDS.3232) or (Lelliottia_amnigena_S20_bc20__testmultiplegenomes.RAST.CDS.4080 or Lelliottia_amnigena_S20_bc20__testmultiplegenomes.RAST.CDS.4081)

8. L serine hydro lyase adding 1 C indol 3 ylglycerol 3 phosphate L tryptophan and glyceraldehyde 3 phosphate forming, EC 4.2.1.20
   L-Serine + C'-(3-Indolyl)-glycerol 3-phosphate => H2O + L-Tryptophan + Glyceraldehyde 3-phosphate  (cytosol)
   Genes: Lelliottia_amnigena_S20_bc20__testmultiplegenomes.RAST.CDS.656 and Lelliottia_amnigena_S20_bc20__testmultiplegenomes.RAST.CDS.657

9. L serine hydro lyase adding homocysteine L cystathionine forming, EC 4.2.1.22
   L-Homocysteine + L-Serine <=> H2O + L-Cystathionine  (cytosol)
   Genes: Lelliottia_amnigena_S20_bc20__testmultiplegenomes.RAST.CDS.6876 or Lelliottia_amnigena_S20_bc20__testmultiplegenomes.RAST.CDS.6874 or Lelliottia_amnigena_S20_bc20__testmultiplegenomes.RAST.CDS.6875

10. L cystathionine cysteine lyase deaminating 2 oxobutanoate forming, EC 4.4.1.1
   H2O + L-Cystathionine => Ammonium + L-Cysteine + 2-Oxobutanoate  (cytosol)
   Genes: Lelliottia_amnigena_S20_bc20__testmultiplegenomes.RAST.CDS.6880 or Lelliottia_amnigena_S20_bc20__testmultiplegenomes.RAST.CDS.6878 or Lelliottia_amnigena_S20_bc20__testmultiplegenomes.RAST.CDS.6877

11. D Glycerate NAD plus 2 oxidoreductase, EC 1.1.1.26, 1.1.1.29, 1.1.1.81
   Nicotinamide adenine dinucleotide + glyc_R <=> H+ + Nicotinamide adenine dinucleotide - reduced + Hydroxypyruvate  (cytosol)
   Genes: Lelliottia_amnigena_S20_bc20__testmultiplegenomes.RAST.CDS.7390 or Lelliottia_amnigena_S20_bc20__testmultiplegenomes.RAST.CDS.7391 or Lelliottia_amnigena_S20_bc20__testmultiplegenomes.RAST.CDS.7389

12. ATP R glycerate 3 phosphotransferase, EC 2.7.1.31
   ATP + glyc_R => H+ + ADP + 3-Phospho-D-glycerate  (cytosol)
   Genes: Lelliottia_amnigena_S20_bc20__testmultiplegenomes.RAST.CDS.2675

13. 3 Phospho D glycerate NAD plus 2 oxidoreductase, EC 1.1.1.95
   Nicotinamide adenine dinucleotide + 3-Phospho-D-glycerate <=> H+ + Nicotinamide adenine dinucleotide - reduced + 3-Phosphohydroxypyruvate  (cytosol)
   Genes: Lelliottia_amnigena_S20_bc20__testmultiplegenomes.RAST.CDS.2862

14. 3 Phosphoserine 2 oxoglutarate aminotransferase, EC 2.6.1.52
   2-Oxoglutarate + O-Phospho-L-serine <=> L-Glutamate + 3-Phosphohydroxypyruvate  (cytosol)
   Genes: Lelliottia_amnigena_S20_bc20__testmultiplegenomes.RAST.CDS.7615 or Lelliottia_amnigena_S20_bc20__testmultiplegenomes.RAST.CDS.7614

15. ATP L homoserine O phosphotransferase, EC 2.7.1.39
   ATP + L-Homoserine => H+ + ADP + O-Phospho-L-homoserine  (cytosol)
   Genes: Lelliottia_amnigena_S20_bc20__testmultiplegenomes.RAST.CDS.5325 or Lelliottia_amnigena_S20_bc20__testmultiplegenomes.RAST.CDS.5326

16. O phospho L homoserine phosphate lyase adding waterL threonine forming, EC 4.2.3.1, 4.2.99.2
   H2O + O-Phospho-L-homoserine => Phosphate + L-Threonine  (cytosol)
   Genes: Lelliottia_amnigena_S20_bc20__testmultiplegenomes.RAST.CDS.5323 or Lelliottia_amnigena_S20_bc20__testmultiplegenomes.RAST.CDS.5322 or Lelliottia_amnigena_S20_bc20__testmultiplegenomes.RAST.CDS.5321 or Lelliottia_amnigena_S20_bc20__testmultiplegenomes.RAST.CDS.5320 or Lelliottia_amnigena_S20_bc20__testmultiplegenomes.RAST.CDS.5324

17. L threonine acetaldehyde lyase glycine forming, EC 4.1.2.5
   L-Threonine <=> Acetaldehyde + Glycine  (cytosol)
   Genes: Lelliottia_amnigena_S20_bc20__testmultiplegenomes.RAST.CDS.7709

18. L Allothreonine acetaldehyde lyase, EC 4.1.2.48, 4.1.2.49, 4.1.2.5
   L-Allo-threonine <=> Acetaldehyde + Glycine  (cytosol)
   Genes: Lelliottia_amnigena_S20_bc20__testmultiplegenomes.RAST.CDS.7709

19. Acetyl CoA glycine C acetyltransferase, EC 2.3.1.29
   Acetyl-CoA + Glycine => Coenzyme A + L-2-Amino-3-oxobutanoate  (cytosol)
   Genes: Lelliottia_amnigena_S20_bc20__testmultiplegenomes.RAST.CDS.4524 or Lelliottia_amnigena_S20_bc20__testmultiplegenomes.RAST.CDS.4526 or Lelliottia_amnigena_S20_bc20__testmultiplegenomes.RAST.CDS.4527 or Lelliottia_amnigena_S20_bc20__testmultiplegenomes.RAST.CDS.4525

20. L threonine NAD plus oxidoreductase, EC 1.1.1.103
   Nicotinamide adenine dinucleotide + L-Threonine <=> H+ + Nicotinamide adenine dinucleotide - reduced + L-2-Amino-3-oxobutanoate  (cytosol)
   Genes: Lelliottia_amnigena_S20_bc20__testmultiplegenomes.RAST.CDS.4530 or Lelliottia_amnigena_S20_bc20__testmultiplegenomes.RAST.CDS.4531 or Lelliottia_amnigena_S20_bc20__testmultiplegenomes.RAST.CDS.4529

21. succinyl CoA glycine C succinyltransferase decarboxylating, EC 2.3.1.37
   H+ + Glycine + Succinyl-CoA => CO2 + 5-Amino-4-oxopentanoate + Coenzyme A  (cytosol)
   Genes: unknown gene

22. glycine lipoylprotein oxidoreductase decarboxylating and acceptor aminomethylating, EC 1.4.4.2
   H+ + Glycine + Lipoylprotein => CO2 + S Aminomethyldihydrolipoylprotein  (cytosol)
   Genes: Lelliottia_amnigena_S20_bc20__testmultiplegenomes.RAST.CDS.2845 or Lelliottia_amnigena_S20_bc20__testmultiplegenomes.RAST.CDS.2847 or Lelliottia_amnigena_S20_bc20__testmultiplegenomes.RAST.CDS.2848 or Lelliottia_amnigena_S20_bc20__testmultiplegenomes.RAST.CDS.2846

23. S aminomethyldihydrolipoylprotein 6S tetrahydrofolate aminomethyltransferase ammonia forming, EC 2.1.2.10
   5,6,7,8-Tetrahydrofolate + S Aminomethyldihydrolipoylprotein => Ammonium + 5,10-Methylenetetrahydrofolate + Dihydrolipolprotein  (cytosol)
   Genes: Lelliottia_amnigena_S20_bc20__testmultiplegenomes.RAST.CDS.2849 and (Lelliottia_amnigena_S20_bc20__testmultiplegenomes.RAST.CDS.2851 or Lelliottia_amnigena_S20_bc20__testmultiplegenomes.RAST.CDS.2852 or Lelliottia_amnigena_S20_bc20__testmultiplegenomes.RAST.CDS.2850)

24. dihydrolipoylprotein NAD plus oxidoreductase, EC 1.8.1.4
   Nicotinamide adenine dinucleotide + Dihydrolipolprotein <=> H+ + Nicotinamide adenine dinucleotide - reduced + Lipoylprotein  (cytosol)
   Genes: Lelliottia_amnigena_S20_bc20__testmultiplegenomes.RAST.CDS.5097 or Lelliottia_amnigena_S20_bc20__testmultiplegenomes.RAST.CDS.5096

25. L threonine ammonia lyase 2 oxobutanoate forming, EC 4.3.1.19
   L-Threonine => Ammonium + 2-Oxobutanoate  (cytosol)
   Genes: (Lelliottia_amnigena_S20_bc20__testmultiplegenomes.RAST.CDS.3232 or Lelliottia_amnigena_S20_bc20__testmultiplegenomes.RAST.CDS.3231) or (Lelliottia_amnigena_S20_bc20__testmultiplegenomes.RAST.CDS.4080 or Lelliottia_amnigena_S20_bc20__testmultiplegenomes.RAST.CDS.4081)

26. aminoacetone oxygen oxidoreductasedeaminating, EC 1.4.3.21, 1.4.3.4
   H2O + O2 + Aminoacetone => Ammonium + Hydrogen peroxide + Methylglyoxal  (cytosol)
   Genes: Lelliottia_amnigena_S20_bc20__testmultiplegenomes.RAST.CDS.7492 or Lelliottia_amnigena_S20_bc20__testmultiplegenomes.RAST.CDS.7493 or Lelliottia_amnigena_S20_bc20__testmultiplegenomes.RAST.CDS.7494

27. R08557, EC 1.1.1.1
   Nicotinamide adenine dinucleotide + Choline <=> H+ + Nicotinamide adenine dinucleotide - reduced + Betaine aldehyde  (cytosol)
   Genes: Lelliottia_amnigena_S20_bc20__testmultiplegenomes.RAST.CDS.6970 or Lelliottia_amnigena_S20_bc20__testmultiplegenomes.RAST.CDS.540 or Lelliottia_amnigena_S20_bc20__testmultiplegenomes.RAST.CDS.539 or Lelliottia_amnigena_S20_bc20__testmultiplegenomes.RAST.CDS.4581 or Lelliottia_amnigena_S20_bc20__testmultiplegenomes.RAST.CDS.3363 or Lelliottia_amnigena_S20_bc20__testmultiplegenomes.RAST.CDS.535 or Lelliottia_amnigena_S20_bc20__testmultiplegenomes.RAST.CDS.4582 or Lelliottia_amnigena_S20_bc20__testmultiplegenomes.RAST.CDS.6971 or Lelliottia_amnigena_S20_bc20__testmultiplegenomes.RAST.CDS.538 or Lelliottia_amnigena_S20_bc20__testmultiplegenomes.RAST.CDS.4580 or Lelliottia_amnigena_S20_bc20__testmultiplegenomes.RAST.CDS.537 or Lelliottia_amnigena_S20_bc20__testmultiplegenomes.RAST.CDS.536

Subsystem: Glycine, serine and threonine metabolism